A KEGG organism pathway
Organism: Echinicola vietnamensis (Prokaryotes > Bacteria > Bacteroidota > Echinicola)
Derived from the reference map by orthology, which does not show that the pathway is active here.

Reaction sequence 1 (genes listed for only part of it)
1) L-Tyrosine <=> 3-(4-Hydroxyphenyl)pyruvate. L-Tyrosine + 2-Oxoglutarate <=> 3-(4-Hydroxyphenyl)pyruvate + L-Glutamate (R00734, EC 2.6.1.1, 2.6.1.9). Catalysed by aspartate aminotransferase: Echvi_0675; histidinol-phosphate aminotransferase: Echvi_2458, Echvi_2857.
2) 3-(4-Hydroxyphenyl)pyruvate => Homogentisate. 3-(4-Hydroxyphenyl)pyruvate + Oxygen <=> Homogentisate + CO2 (R02521, EC 1.13.11.27). Catalysed by 4-hydroxyphenylpyruvate dioxygenase: Echvi_2983.
3) Homogentisate => 4-Maleylacetoacetate. Homogentisate + Oxygen <=> 4-Maleylacetoacetate (R02519, EC 1.13.11.5). Catalysed by homogentisate 1,2-dioxygenase: Echvi_1105.
4) 4-Maleylacetoacetate => 4-Fumarylacetoacetate. Reaction R03181. No gene is listed for this step.
5) 4-Fumarylacetoacetate => Acetoacetate + Fumarate. Acetoacetate + Fumarate <=> 4-Fumarylacetoacetate + H2O (R01364, EC 3.7.1.2). Catalysed by fumarylacetoacetase: Echvi_2481.

Further reactions
- 3,4-Dihydroxy-L-phenylalanine => Dopamine. 3,4-Dihydroxy-L-phenylalanine <=> Dopamine + CO2 (R02080, EC 4.1.1.28). Catalysed by aromatic-L-amino-acid/L-tryptophan decarboxylase: Echvi_1046.
- L-Tyrosine => Tyramine. L-Tyrosine <=> Tyramine + CO2 (R00736, EC 4.1.1.25, 4.1.1.28). Catalysed by aromatic-L-amino-acid/L-tryptophan decarboxylase: Echvi_1046; tyrosine decarboxylase / aspartate 1-decarboxylase: Echvi_1144.
- Succinate semialdehyde => Succinate. Succinate semialdehyde + NAD+ + H2O <=> Succinate + NADH + H+ (R00713, EC 1.2.1.16). Catalysed by succinate-semialdehyde dehydrogenase / glutarate-semialdehyde dehydrogenase: Echvi_3822.
- Succinate semialdehyde => Succinate. Succinate semialdehyde + NADP+ + H2O <=> Succinate + NADPH + H+ (R00714, EC 1.2.1.16, 1.2.1.79). Catalysed by succinate-semialdehyde dehydrogenase / glutarate-semialdehyde dehydrogenase: Echvi_3822.
- 3,4-Dihydroxyphenylethyleneglycol <=> 3,4-Dihydroxymandelaldehyde. 3,4-Dihydroxyphenylethyleneglycol + NAD+ <=> 3,4-Dihydroxymandelaldehyde + NADH + H+ (R04880, EC 1.1.1.1). Catalysed by alcohol dehydrogenase, propanol-preferring: Echvi_3219.

Name of this pathway: Tyrosine metabolism - Echinicola vietnamensis
KEGG pathway evi00350
Class: Metabolism > Amino acid metabolism
